NAD(+) biosynthesis in Agrobacterium tomkonis CFBP 6623

Class: Cofactor biosynthesis. Proteins placed by automatic annotation (unreviewed entries).

Sub-pathway: iminoaspartate from L-aspartate (oxidase route)
Step 1 of 1: L-aspartate oxidase (EC 1.4.3.16). Genes: nadB (AGR3A_Lc140035, A0A1S7RKR4)
  L-aspartate + O2 = iminosuccinate + H2O2 [RHEA:25876]

Sub-pathway: nicotinate D-ribonucleotide from nicotinate
Step 1 of 1: nicotinate phosphoribosyltransferase (EC 6.3.4.21). Genes: pncB (AGR3A_Cc430119, A0A1S7QK77)
  5-phospho-alpha-D-ribose 1-diphosphate + nicotinate + ATP + H2O = nicotinate beta-D-ribonucleotide + ADP + phosphate + diphosphate [RHEA:36163]

Sub-pathway: quinolinate from iminoaspartate
Step 1 of 1: quinolinate synthase (EC 2.5.1.72). Genes: nadA (AGR3A_Lc140036, A0A1S7RKY0)
  iminosuccinate + dihydroxyacetone phosphate = quinolinate + phosphate + 2 H2O + H(+) [RHEA:25888]

Sub-pathway: nicotinate D-ribonucleotide from quinolinate
Step 1 of 1: nicotinate-nucleotide diphosphorylase (carboxylating) (EC 2.4.2.19). Genes: nadC (AGR3A_Lc140034, A0A1S7RK04)
  nicotinate beta-D-ribonucleotide + CO2 + diphosphate = quinolinate + 5-phospho-alpha-D-ribose 1-diphosphate + 2 H(+) [RHEA:12733]

Sub-pathway: deamido-NAD(+) from nicotinate D-ribonucleotide
Step 1 of 1: nicotinate-nucleotide adenylyltransferase (EC 2.7.7.18). Genes: nadD (AGR3A_Cc10111, A0A1S7NKV5)
  nicotinate beta-D-ribonucleotide + ATP + H(+) = deamido-NAD(+) + diphosphate [RHEA:22860]

Sub-pathway: NAD(+) from deamido-NAD(+) (L-Gln route)
Step 1 of 1: NAD(+) synthase (glutamine-hydrolyzing) (EC 6.3.5.1). Genes: nadE (AGR3A_Cc210012, A0A1S7P9Z9)
  deamido-NAD(+) + L-glutamine + ATP + H2O = L-glutamate + AMP + diphosphate + NAD(+) + H(+) [RHEA:24384]

Sub-pathway: NAD(+) from deamido-NAD(+) (ammonia route)
Step 1 of 1: NAD(+) synthase (EC 6.3.1.5). Genes: nadE (AGR3A_pa70078, A0A1S7SAL1)
  deamido-NAD(+) + NH4(+) + ATP = AMP + diphosphate + NAD(+) + H(+) [RHEA:21188]
